(R)-mevalonate biosynthesis in Thermococcus thioreducens

Class: Metabolic intermediate biosynthesis. Proteins placed by automatic annotation (unreviewed entries).

Sub-pathway: (R)-mevalonate from acetyl-CoA
Step 3 of 3: hydroxymethylglutaryl-CoA reductase (NADPH) (EC 1.1.1.34). Genes: A3L14_04240 (A0A0Q2XKC4)
  (R)-mevalonate + 2 NADP(+) + CoA = (3S)-3-hydroxy-3-methylglutaryl-CoA + 2 NADPH + 2 H(+) [RHEA:15989]
